MapMan bin: External stimuli response > virus > tobamovirus multiplication > replication host factor (TOM2A)
Species: Spirodela polyrhiza
Database: MapMan bin assignment (PLAZA 5.0)
Identifier: 26.11.2.2
Parent bin: External stimuli response > virus > tobamovirus multiplication

Genes assigned to this bin (1):
- Spipo11G0016800
